# Virion - Flavivirus and Alphavirus - Paramormyrops kingsleyae
KEGG pathway pki03264
Organism: Paramormyrops kingsleyae (Eukaryotes > Animals > Fishes > other Teleostei)
Projected from a reference pathway through KEGG orthologs, so not all of it need apply to this organism.
Class: Genetic Information Processing > Information processing in viruses

Genes:
- tyro3 (111852496): tyrosine-protein kinase receptor TYRO3 [K05116; EC 2.7.10.1]
- phb1 (111856091): prohibitin 1 [K17080]
- 111855186: hepatitis A virus cellular receptor 1-like isoform X1 [K20413]
- 111859144: matrix remodeling-associated protein 8-like [K24402]
